AGORA2 Mobiluncus mulieris ATCC 35239: Transport, extracellular
Organism: Mobiluncus mulieris ATCC 35239
121 reactions and 56 genes.
Reactions are grouped by the subsystem they have in other AGORA2 strains.

1. meso-2,6-Diaminoheptanedioate transport via proton symport, reversible (26DAPt2r)
   meso-2,6-Diaminoheptanedioate [extracellular] + H+ [extracellular] ⇌ meso-2,6-Diaminoheptanedioate [cytoplasm] + H+ [cytoplasm]

2. 4-Hydroxybenzoate transport via proton symport (4HBZt2)
   4-hydroxybenzoate [extracellular] + H+ [extracellular] ⇌ 4-hydroxybenzoate [cytoplasm] + H+ [cytoplasm]

3. N-Acetyl-D-glucosamine transport via PEP:Pyr PTS (ACGApts), EC 2.7.1.69
   N-acetyl-D-glucosamine [extracellular] + Phosphoenolpyruvate [cytoplasm] → N-acetyl-D-glucosamine 6-phosphate(2-) [cytoplasm] + Pyruvate [cytoplasm]
   Genes: unknown genes and HMPREF0580_RS10015

4. acetate transporter (ACtr)
   Acetate [extracellular] ⇌ Acetate [cytoplasm]

5. Adenosylcobalamin transport via ABC system (ADOCBLabc)
   Adenosylcobalamin [extracellular] + ATP [cytoplasm] + H2O [cytoplasm] → Adenosylcobalamin [cytoplasm] + ADP [cytoplasm] + H+ [cytoplasm] + phosphate [cytoplasm]
   Genes: (HMPREF0580_RS09530 or HMPREF0580_RS10115) and unknown genes

6. L-alanyl-L-aspartate transport via ABC system (ALAASPabc)
   L-alanyl-L-aspartate [extracellular] + ATP [cytoplasm] + H2O [cytoplasm] → ADP [cytoplasm] + L-alanyl-L-aspartate [cytoplasm] + H+ [cytoplasm] + phosphate [cytoplasm]
   Genes: HMPREF0580_RS08085 or HMPREF0580_RS04075 or HMPREF0580_RS02930

7. L-alanyl-L-glutamine transport via ABC system (ALAGLNabc)
   L-alanyl-L-glutamine [extracellular] + ATP [cytoplasm] + H2O [cytoplasm] → ADP [cytoplasm] + L-alanyl-L-glutamine [cytoplasm] + H+ [cytoplasm] + phosphate [cytoplasm]
   Genes: HMPREF0580_RS08085 or HMPREF0580_RS02930 or HMPREF0580_RS04075

8. L-alanyl-L-glutamate transport via ABC system (ALAGLUabc)
   L-alanyl-L-glutamate [extracellular] + ATP [cytoplasm] + H2O [cytoplasm] → ADP [cytoplasm] + L-alanyl-L-glutamate [cytoplasm] + H+ [cytoplasm] + phosphate [cytoplasm]
   Genes: HMPREF0580_RS08085 or HMPREF0580_RS02930 or HMPREF0580_RS04075

9. L-alanylglycine transport via ABC system (ALAGLYabc)
   L-alanylglycine [extracellular] + ATP [cytoplasm] + H2O [cytoplasm] → ADP [cytoplasm] + L-alanylglycine [cytoplasm] + H+ [cytoplasm] + phosphate [cytoplasm]
   Genes: HMPREF0580_RS08085 or HMPREF0580_RS04075 or HMPREF0580_RS02930

10. L-alanyl-L-histidine transport via ABC system (ALAHISabc)
   L-alanyl-L-histidine [extracellular] + ATP [cytoplasm] + H2O [cytoplasm] → ADP [cytoplasm] + L-alanyl-L-histidine [cytoplasm] + H+ [cytoplasm] + phosphate [cytoplasm]
   Genes: HMPREF0580_RS08085 or HMPREF0580_RS02930 or HMPREF0580_RS04075

11. L-alanyl-L-leucine transport via ABC system (ALALEUabc)
   L-alanyl-L-leucine [extracellular] + ATP [cytoplasm] + H2O [cytoplasm] → ADP [cytoplasm] + L-alanyl-L-leucine [cytoplasm] + H+ [cytoplasm] + phosphate [cytoplasm]
   Genes: HMPREF0580_RS08085 or HMPREF0580_RS04075 or HMPREF0580_RS02930

12. L-alanyl-L-threonine transport via ABC system (ALATHRabc)
   L-alanyl-L-threonine [extracellular] + ATP [cytoplasm] + H2O [cytoplasm] → ADP [cytoplasm] + L-alanyl-L-threonine [cytoplasm] + H+ [cytoplasm] + phosphate [cytoplasm]
   Genes: HMPREF0580_RS08085 or HMPREF0580_RS04075 or HMPREF0580_RS02930

13. L-Alanine Reversible Transport via Proton Symport (ALAt2r)
   L-alanine [extracellular] + H+ [extracellular] ⇌ L-alanine [cytoplasm] + H+ [cytoplasm]

14. Allatoin transport in via proton symport (ALLTNt2r)
   Allantoin [extracellular] + H+ [extracellular] ⇌ Allantoin [cytoplasm] + H+ [cytoplasm]
   Genes: HMPREF0580_RS08040

15. arbutin transport via PEP:Pyr PTS (ARBTpts)
   Arbutin [extracellular] + Phosphoenolpyruvate [cytoplasm] → Arbutin 6-phosphate [cytoplasm] + Pyruvate [cytoplasm]
   Genes: unknown genes and HMPREF0580_RS10015 and unknown gene

16. L-arabinose transport via ABC system (ARBabc), EC 3.6.3.17
   L-arabinose [extracellular] + ATP [cytoplasm] + H2O [cytoplasm] → ADP [cytoplasm] + L-arabinose [cytoplasm] + H+ [cytoplasm] + phosphate [cytoplasm]
   Genes: (unknown gene and HMPREF0580_RS04425 and HMPREF0580_RS04430) or HMPREF0580_RS03395

17. L arginine transport in via proton symport (ARGt2)
   L-arginine [extracellular] + H+ [extracellular] → L-arginine [cytoplasm] + H+ [cytoplasm]

18. Y+Lat2 Utilized Transport (r1667)
   L-arginine [extracellular] + Ornithine [cytoplasm] ⇌ L-arginine [cytoplasm] + Ornithine [extracellular]
   Genes: HMPREF0580_RS08995 or HMPREF0580_RS09000 or HMPREF0580_RS09005 or HMPREF0580_RS05420

19. L-asparagine reversible transport via proton symport (ASNt2r)
   L-asparagine [extracellular] + H+ [extracellular] ⇌ L-asparagine [cytoplasm] + H+ [cytoplasm]

20. Calcium transport via proton antiport, irreversible (CAt4i)
   calcium(2+) [extracellular] + H+ [cytoplasm] → calcium(2+) [cytoplasm] + H+ [extracellular]

21. Cob(1)alamin transport via ABC system (CBL1abc), EC 3.6.3.33
   ATP [cytoplasm] + Cob(I)alamin [extracellular] + H2O [cytoplasm] → ADP [cytoplasm] + Cob(I)alamin [cytoplasm] + H+ [cytoplasm] + phosphate [cytoplasm]
   Genes: unknown genes and (HMPREF0580_RS09530 or HMPREF0580_RS10115)

22. Cob(II)alamin transport via ABC system (CBL2abc)
   ATP [cytoplasm] + Cob(II)alamin [extracellular] + H2O [cytoplasm] → ADP [cytoplasm] + Cob(II)alamin [cytoplasm] + H+ [cytoplasm] + phosphate [cytoplasm]
   Genes: unknown genes and (HMPREF0580_RS10115 or HMPREF0580_RS09530)

23. cadmium transport out via ABC system (CD2abc1), EC 3.6.3.3, 3.6.3.46
   ATP [cytoplasm] + Cadmium [cytoplasm] + H2O [cytoplasm] → ADP [cytoplasm] + Cadmium [extracellular] + H+ [cytoplasm] + phosphate [cytoplasm]
   Genes: HMPREF0580_RS01705

24. cadmium transport out via antiport, reversible (CD2t6r)
   Cadmium [cytoplasm] + H+ [extracellular] + potassium [extracellular] ⇌ Cadmium [extracellular] + H+ [cytoplasm] + potassium [cytoplasm]
   Genes: HMPREF0580_RS09545 or HMPREF0580_RS09495

25. potassium transport via uniport reversible (facilitated diffusion) (Kt1r)
   potassium [extracellular] ⇌ potassium [cytoplasm]

26. potassium proton antiporter irreversible (Kt3)
   H+ [extracellular] + potassium [cytoplasm] → H+ [cytoplasm] + potassium [extracellular]
   Genes: HMPREF0580_RS04520 or HMPREF0580_RS00560 or HMPREF0580_RS07400 or HMPREF0580_RS00550 or HMPREF0580_RS11460 or HMPREF0580_RS04515

27. Zinc transport out via antiport (ZN2t4)
   H+ [extracellular] + potassium [extracellular] + Zinc [cytoplasm] ⇌ H+ [cytoplasm] + potassium [cytoplasm] + Zinc [extracellular]
   Genes: HMPREF0580_RS09545 or HMPREF0580_RS09495

28. zinc transport via ABC system (ZNabc), EC 3.6.3.5
   ATP [cytoplasm] + H2O [cytoplasm] + Zinc [extracellular] → ADP [cytoplasm] + H+ [cytoplasm] + phosphate [cytoplasm] + Zinc [cytoplasm]
   Genes: HMPREF0580_RS09110 and unknown genes

29. L-cysteinylglycine transport via ABC system (CGLYabc)
   ATP [cytoplasm] + L-cysteinylglycine [extracellular] + H2O [cytoplasm] → ADP [cytoplasm] + L-cysteinylglycine [cytoplasm] + H+ [cytoplasm] + phosphate [cytoplasm]
   Genes: HMPREF0580_RS08085 or HMPREF0580_RS04075 or HMPREF0580_RS02930

30. CO2 Transporter via Diffusion (CO2t)
   CO2 [extracellular] ⇌ CO2 [cytoplasm]

31. cobalt transport in/out via permease (no H+) (COBALTt5)
   Co2+ [cytoplasm] ⇌ Co2+ [extracellular]

32. cytosine transport inout via proton symporter (CSNt6)
   cytosine [extracellular] + H+ [extracellular] ⇌ cytosine [cytoplasm] + H+ [cytoplasm]
   Genes: HMPREF0580_RS08040

33. Dextrin uptake via ABC transporter (DEXTRINabc)
   ATP [cytoplasm] + Dextrin [extracellular] + H2O [cytoplasm] → ADP [cytoplasm] + Dextrin [cytoplasm] + H+ [cytoplasm] + phosphate [cytoplasm]

34. Gemcitabine (2,2-difluorodeoxycytidine) Purine nucleoside ABC transporter (DFDCYTDabc)
   ATP [cytoplasm] + Gemcitabine [extracellular] + H2O [cytoplasm] → ADP [cytoplasm] + Gemcitabine [cytoplasm] + H+ [cytoplasm] + phosphate [cytoplasm]

35. 2,2-Difluorodeoxyuridine export (DFDURIte)
   2,2-Difluorodeoxyuridine [cytoplasm] → 2,2-Difluorodeoxyuridine [extracellular]

36. Deoxyribose transport via ABC system (DRIBabc)
   ATP [cytoplasm] + 2-deoxy-D-ribose [extracellular] + H2O [cytoplasm] → ADP [cytoplasm] + 2-deoxy-D-ribose [cytoplasm] + H+ [cytoplasm] + phosphate [cytoplasm]
   Genes: unknown gene and (HMPREF0580_RS09735 or HMPREF0580_RS06330) and unknown gene and (HMPREF0580_RS09740 or HMPREF0580_RS01990)

37. iron (II) transport via ABC system (FE2abc)
   ATP [cytoplasm] + Fe2+ [extracellular] + H2O [cytoplasm] → ADP [cytoplasm] + Fe2+ [cytoplasm] + H+ [cytoplasm] + phosphate [cytoplasm]

38. iron (III) transport via ABC system (FE3abc), EC 3.6.3.30
   ATP [cytoplasm] + Fe3+ [extracellular] + H2O [cytoplasm] → ADP [cytoplasm] + Fe3+ [cytoplasm] + H+ [cytoplasm] + phosphate [cytoplasm]

39. Folate Transport via Proton Symport (FOLt)
   Folate [extracellular] + H+ [extracellular] ⇌ Folate [cytoplasm] + H+ [cytoplasm]

40. formate transport via diffusion (FORt)
   Formate [extracellular] ⇌ Formate [cytoplasm]

41. D-fructose transport via PEP:Pyr PTS (FRUpts)
   D-Fructose [extracellular] + Phosphoenolpyruvate [cytoplasm] → D-Fructose 1-phosphate [cytoplasm] + Pyruvate [cytoplasm]
   Genes: unknown gene and HMPREF0580_RS10015 and unknown genes

42. fumarate irreversible transport via symport (FUMt2)
   Fumarate [extracellular] + H+ [extracellular] → Fumarate [cytoplasm] + H+ [cytoplasm]

43. Galactitol transport via PEP:Pyr PTS (GALTpts)
   galactitol [extracellular] + Phosphoenolpyruvate [cytoplasm] → Galactitol 1-phosphate [cytoplasm] + Pyruvate [cytoplasm]
   Genes: HMPREF0580_RS10015 and unknown genes

44. D-Galactose Transport via Proton Symport (GALt2_2)
   D-Galactose [extracellular] + 2 H+ [extracellular] ⇌ D-Galactose [cytoplasm] + 2 H+ [cytoplasm]
   Genes: HMPREF0580_RS05275

45. D-glucosamine transport via PEP:Pyr PTS (GAMpts)
   D-Glucosamine [extracellular] + Phosphoenolpyruvate [cytoplasm] → D-Glucosamine 6-phosphate [cytoplasm] + Pyruvate [cytoplasm]
   Genes: HMPREF0580_RS10015 and unknown gene

46. D-glucose transport via ABC system (GLCabc), EC 3.6.3.17
   ATP [cytoplasm] + D-glucose [extracellular] + H2O [cytoplasm] → ADP [cytoplasm] + D-glucose [cytoplasm] + H+ [cytoplasm] + phosphate [cytoplasm]
   Genes: (unknown gene and HMPREF0580_RS04425 and HMPREF0580_RS04430) or HMPREF0580_RS03395

47. D-glucose transport via PEP:Pyr PTS (GLCpts)
   D-glucose [extracellular] + Phosphoenolpyruvate [cytoplasm] → D-Glucose 6-phosphate [cytoplasm] + Pyruvate [cytoplasm]
   Genes: unknown genes and HMPREF0580_RS10015

48. D-glucose transport in via proton symport (GLCt2)
   D-glucose [extracellular] + H+ [extracellular] → D-glucose [cytoplasm] + H+ [cytoplasm]
   Genes: HMPREF0580_RS05275

49. L-glutamate transport via proton symport, reversible (GLUt2r)
   L-glutamate [extracellular] + H+ [extracellular] ⇌ L-glutamate [cytoplasm] + H+ [cytoplasm]
   Genes: HMPREF0580_RS06820

50. Glycyl-L-asparagine transport via ABC system (GLYASNabc)
   ATP [cytoplasm] + Glycyl-L-asparagine [extracellular] + H2O [cytoplasm] → ADP [cytoplasm] + Glycyl-L-asparagine [cytoplasm] + H+ [cytoplasm] + phosphate [cytoplasm]
   Genes: HMPREF0580_RS08085 or HMPREF0580_RS04075 or HMPREF0580_RS02930

51. Glycyl-L-aspartate transport via ABC system (GLYASPabc)
   ATP [cytoplasm] + Glycyl-L-aspartate [extracellular] + H2O [cytoplasm] → ADP [cytoplasm] + Glycyl-L-aspartate [cytoplasm] + H+ [cytoplasm] + phosphate [cytoplasm]
   Genes: HMPREF0580_RS08085 or HMPREF0580_RS02930 or HMPREF0580_RS04075

52. sn-Glycerol 3-phosphate transport via ABC system (GLYC3Pabc), EC 3.6.3.20
   ATP [cytoplasm] + Glycerol 3-phosphate [extracellular] + H2O [cytoplasm] → ADP [cytoplasm] + Glycerol 3-phosphate [cytoplasm] + H+ [cytoplasm] + phosphate [cytoplasm]
   Genes: HMPREF0580_RS00460

53. glycerol-3-phosphate transport in via proton symport irreversible (GLYC3Pti)
   Glycerol 3-phosphate [extracellular] + H+ [extracellular] → Glycerol 3-phosphate [cytoplasm] + H+ [cytoplasm]
   Genes: HMPREF0580_RS04485

54. Gly-Cys ABC transporter (GLYCYSabc)
   ATP [cytoplasm] + Gly-Cys [extracellular] + H2O [cytoplasm] → ADP [cytoplasm] + Gly-Cys [cytoplasm] + H+ [cytoplasm] + phosphate [cytoplasm]
   Genes: HMPREF0580_RS08085 or HMPREF0580_RS04075 or HMPREF0580_RS02930

55. Glycerol Transport via Channel (GLYCt)
   Glycerol [cytoplasm] ⇌ Glycerol [extracellular]
   Genes: HMPREF0580_RS04115

56. Glycyl-L-glutamine transport via ABC system (GLYGLNabc)
   ATP [cytoplasm] + Glycyl-L-glutamine [extracellular] + H2O [cytoplasm] → ADP [cytoplasm] + Glycyl-L-glutamine [cytoplasm] + H+ [cytoplasm] + phosphate [cytoplasm]
   Genes: HMPREF0580_RS08085 or HMPREF0580_RS02930 or HMPREF0580_RS04075

57. Glycyl-L-glutamate transport via ABC system (GLYGLUabc)
   ATP [cytoplasm] + Glycyl-L-glutamate [extracellular] + H2O [cytoplasm] → ADP [cytoplasm] + Glycyl-L-glutamate [cytoplasm] + H+ [cytoplasm] + phosphate [cytoplasm]
   Genes: HMPREF0580_RS08085 or HMPREF0580_RS02930 or HMPREF0580_RS04075

58. Transport of Glycylleucine by the Apical Pept1 Amino Acid Transporters (GLYLEUPEPT1tc)
   Glycylleucine [extracellular] + H+ [extracellular] → Glycylleucine [cytoplasm] + H+ [cytoplasm]
   Genes: HMPREF0580_RS08085 or HMPREF0580_RS02930 or HMPREF0580_RS04075

59. Glycyl-L-methionine transport via ABC system (GLYMETabc)
   ATP [cytoplasm] + Glycyl-L-methionine [extracellular] + H2O [cytoplasm] → ADP [cytoplasm] + Glycyl-L-methionine [cytoplasm] + H+ [cytoplasm] + phosphate [cytoplasm]
   Genes: HMPREF0580_RS08085 or HMPREF0580_RS02930 or HMPREF0580_RS04075

60. Glycyl-L-phenylalanine transport via ABC system (GLYPHEabc)
   ATP [cytoplasm] + Glycylphenylalanine [extracellular] + H2O [cytoplasm] → ADP [cytoplasm] + Glycylphenylalanine [cytoplasm] + H+ [cytoplasm] + phosphate [cytoplasm]
   Genes: HMPREF0580_RS08085 or HMPREF0580_RS02930 or HMPREF0580_RS04075

61. Glycyl-L-proline transport via ABC system (GLYPROabc)
   ATP [cytoplasm] + Glycylproline [extracellular] + H2O [cytoplasm] → ADP [cytoplasm] + Glycylproline [cytoplasm] + H+ [cytoplasm] + phosphate [cytoplasm]
   Genes: HMPREF0580_RS08085 or HMPREF0580_RS02930 or HMPREF0580_RS04075

62. Glycyl-L-tyrosine transport via ABC system (GLYTYRabc)
   ATP [cytoplasm] + Glycyl-L-tyrosine [extracellular] + H2O [cytoplasm] → ADP [cytoplasm] + Glycyl-L-tyrosine [cytoplasm] + H+ [cytoplasm] + phosphate [cytoplasm]
   Genes: HMPREF0580_RS08085 or HMPREF0580_RS02930 or HMPREF0580_RS04075

63. H2O Transport via Diffusion (H2Ot)
   H2O [extracellular] ⇌ H2O [cytoplasm]

64. Heme transport via ABC system (HEMEti), EC 3.6.3.41
   ATP [cytoplasm] + H2O [cytoplasm] + Protoheme [extracellular] → ADP [cytoplasm] + H+ [cytoplasm] + Protoheme [cytoplasm] + phosphate [cytoplasm]

65. Mercury (Hg+2) ABC transporter (HG2abc)
   ATP [cytoplasm] + H2O [cytoplasm] + Hg2+ [cytoplasm] → ADP [cytoplasm] + H+ [cytoplasm] + Hg2+ [extracellular] + phosphate [cytoplasm]
   Genes: HMPREF0580_RS01705

66. L-histidine reversible transport via proton symport (HISt2r)
   H+ [extracellular] + L-histidine [extracellular] ⇌ H+ [cytoplasm] + L-histidine [cytoplasm]

67. Hypoxanthine Transport (HYXNt)
   Hypoxanthine [extracellular] ⇌ Hypoxanthine [cytoplasm]
   Genes: HMPREF0580_RS00330

68. L-isoleucine reversible transport via proton symport (ILEt2r)
   H+ [extracellular] + L-isoleucine [extracellular] ⇌ H+ [cytoplasm] + L-isoleucine [cytoplasm]
   Genes: HMPREF0580_RS03320

69. Transport of Inositol via Proton Symport (INSTt2r), EC 2.6.1.42
   H+ [extracellular] + myo-inositol [extracellular] ⇌ H+ [cytoplasm] + myo-inositol [cytoplasm]
   Genes: HMPREF0580_RS01885

70. L-leucine reversible transport via proton symport (LEUt2r)
   H+ [extracellular] + L-leucine [extracellular] ⇌ H+ [cytoplasm] + L-leucine [cytoplasm]
   Genes: HMPREF0580_RS03320

71. L-lysine reversible transport via proton symport (LYSt2r)
   H+ [extracellular] + L-lysine [extracellular] ⇌ H+ [cytoplasm] + L-lysine [cytoplasm]
   Genes: HMPREF0580_RS08490

72. L-Lactate Reversible Transport via Proton Symport (L_LACt2r)
   H+ [extracellular] + L-lactate [extracellular] ⇌ H+ [cytoplasm] + L-lactate [cytoplasm]
   Genes: HMPREF0580_RS04300

73. maltohexaose transport via ABC system (MALTHXabc)
   ATP [cytoplasm] + H2O [cytoplasm] + Maltohexaose [extracellular] → ADP [cytoplasm] + H+ [cytoplasm] + Maltohexaose [cytoplasm] + phosphate [cytoplasm]
   Genes: HMPREF0580_RS09690 or HMPREF0580_RS09685 or HMPREF0580_RS03395 or HMPREF0580_RS09695 or HMPREF0580_RS08200

74. Maltotriose transport via ABC system (MALTTRabc), EC 3.6.3
   ATP [cytoplasm] + H2O [cytoplasm] + maltotriose [extracellular] → ADP [cytoplasm] + H+ [cytoplasm] + maltotriose [cytoplasm] + phosphate [cytoplasm]
   Genes: HMPREF0580_RS03395 and HMPREF0580_RS09690 and (HMPREF0580_RS09695 or HMPREF0580_RS08200) and HMPREF0580_RS09685

75. maltose transport via ABC system (MALTabc), EC 3.6.3.19
   ATP [cytoplasm] + H2O [cytoplasm] + Maltose [extracellular] → ADP [cytoplasm] + H+ [cytoplasm] + Maltose [cytoplasm] + phosphate [cytoplasm]
   Genes: HMPREF0580_RS03395 or (HMPREF0580_RS04430 and unknown gene and HMPREF0580_RS04425) or HMPREF0580_RS03395 or (HMPREF0580_RS09690 and (HMPREF0580_RS09695 or HMPREF0580_RS08200) and HMPREF0580_RS09685)

76. maltose transport via PEP:Pyr PTS (MALTpts)
   Maltose [extracellular] + Phosphoenolpyruvate [cytoplasm] → Maltose 6-phosphate [cytoplasm] + Pyruvate [cytoplasm]
   Genes: unknown genes and HMPREF0580_RS10015 and unknown gene

77. D-mannose transport via PEP:Pyr PTS (MANpts)
   D-Mannose [extracellular] + Phosphoenolpyruvate [cytoplasm] → D-Mannose 6-phosphate [cytoplasm] + Pyruvate [cytoplasm]
   Genes: unknown gene and HMPREF0580_RS10015 and unknown genes

78. L-methionyl-L-alanine transport via ABC system (METALAabc)
   ATP [cytoplasm] + H2O [cytoplasm] + L-methionyl-L-alanine [extracellular] → ADP [cytoplasm] + H+ [cytoplasm] + L-methionyl-L-alanine [cytoplasm] + phosphate [cytoplasm]
   Genes: HMPREF0580_RS08085 or HMPREF0580_RS04075 or HMPREF0580_RS02930

79. D-methionine transport via ABC system (METDabc)
   ATP [cytoplasm] + H2O [cytoplasm] + D-Methionine [extracellular] → ADP [cytoplasm] + H+ [cytoplasm] + D-Methionine [cytoplasm] + phosphate [cytoplasm]
   Genes: HMPREF0580_RS00990 and HMPREF0580_RS01205 and unknown gene

80. L-methionine S-oxide transport via ABC system (METSOX1abc)
   ATP [cytoplasm] + H2O [cytoplasm] + L-Methionine Sulfoxide [extracellular] → ADP [cytoplasm] + H+ [cytoplasm] + L-Methionine Sulfoxide [cytoplasm] + phosphate [cytoplasm]
   Genes: unknown gene and HMPREF0580_RS00990 and HMPREF0580_RS01205

81. L-methionine R-oxide transport via ABC system (METSOX2abc)
   ATP [cytoplasm] + H2O [cytoplasm] + L-methionine-R-sulfoxide [extracellular] → ADP [cytoplasm] + H+ [cytoplasm] + L-methionine-R-sulfoxide [cytoplasm] + phosphate [cytoplasm]
   Genes: unknown gene and HMPREF0580_RS01205 and HMPREF0580_RS00990

82. L-methionine transport via ABC system (METabc)
   ATP [cytoplasm] + H2O [cytoplasm] + L-methionine [extracellular] → ADP [cytoplasm] + H+ [cytoplasm] + L-methionine [cytoplasm] + phosphate [cytoplasm]
   Genes: HMPREF0580_RS00990 and HMPREF0580_RS01205 and unknown gene

83. magnesium transport via ABC system (MG2abc), EC 3.6.3.2
   ATP [cytoplasm] + H2O [cytoplasm] + magnesium [extracellular] → ADP [cytoplasm] + H+ [cytoplasm] + magnesium [cytoplasm] + phosphate [cytoplasm]

84. Menaquinone secretion (menaquinone 7) (MK7te)
   Menaquinone 7 [extracellular] → Menaquinone 7 [cytoplasm]

85. mannitol transport via PEP:Pyr PTS (MNLpts)
   D-Mannitol [extracellular] + Phosphoenolpyruvate [cytoplasm] → D-Mannitol 1-phosphate [cytoplasm] + Pyruvate [cytoplasm]
   Genes: HMPREF0580_RS10015 and unknown genes

86. manganese transport via ABC system (MNabc), EC 3.6.3.35
   ATP [cytoplasm] + H2O [cytoplasm] + Mn2+ [extracellular] → ADP [cytoplasm] + H+ [cytoplasm] + Mn2+ [cytoplasm] + phosphate [cytoplasm]
   Genes: HMPREF0580_RS03820 and HMPREF0580_RS03815 and unknown gene and (HMPREF0580_RS09095 or HMPREF0580_RS03810)

87. manganese transport in via proton symport (MNt2)
   H+ [extracellular] + Mn2+ [extracellular] → H+ [cytoplasm] + Mn2+ [cytoplasm]
   Genes: HMPREF0580_RS05225

88. Nicotinic acid transport by proton symport reversible (NACt2r)
   H+ [cytoplasm] + Nicotinate [cytoplasm] ⇌ H+ [extracellular] + Nicotinate [extracellular]

89. Sodium Proton Antiporter (H:Na Is 1:1) (NAt3_1)
   H+ [extracellular] + Sodium [cytoplasm] ⇌ H+ [cytoplasm] + Sodium [extracellular]
   Genes: HMPREF0580_RS02830

90. Transport of Ammonium ion (NH4tb), EC 3.2.1.18
   Ammonium [extracellular] ⇌ Ammonium [cytoplasm]

91. O2 transport in via diffusion (O2t5i)
   O2 [extracellular] → O2 [cytoplasm]

92. Octadecanoate transport via proton symport (OCDCAt2)
   H+ [extracellular] + octadecanoate (n-C18:0) [extracellular] → H+ [cytoplasm] + octadecanoate (n-C18:0) [cytoplasm]

93. Lead (Pb+2) ABC transporter (PBt)
   ATP [cytoplasm] + H2O [cytoplasm] + Lead [cytoplasm] → ADP [cytoplasm] + H+ [cytoplasm] + Lead [extracellular] + phosphate [cytoplasm]
   Genes: HMPREF0580_RS01705

94. L-phenylalanine reversible transport via proton symport (PHEt2r)
   H+ [extracellular] + L-phenylalanine [extracellular] ⇌ H+ [cytoplasm] + L-phenylalanine [cytoplasm]

95. Transport of Orthophosphate (PIt6b), EC 3.2.1.18
   H+ [extracellular] + phosphate [extracellular] ⇌ H+ [cytoplasm] + phosphate [cytoplasm]
   Genes: HMPREF0580_RS00540

96. Diphosphate export via proton symport (PPIt2e)
   H+ [cytoplasm] + Diphosphate [cytoplasm] → H+ [extracellular] + Diphosphate [extracellular]
   Genes: HMPREF0580_RS00540

97. proline transporter (PROt4r)
   Sodium [extracellular] + L-proline [extracellular] ⇌ Sodium [cytoplasm] + L-proline [cytoplasm]
   Genes: HMPREF0580_RS06865

98. Putrescine-ABC transport (PTRCabc), EC 3.6.3.31
   ATP [cytoplasm] + H2O [cytoplasm] + Putrescine [extracellular] → ADP [cytoplasm] + H+ [cytoplasm] + phosphate [cytoplasm] + Putrescine [cytoplasm]
   Genes: unknown genes and HMPREF0580_RS03300 and unknown genes

99. riboflavin transport in via proton symport reversible (RIBFLVt2r)
   H+ [extracellular] + Riboflavin [extracellular] ⇌ H+ [cytoplasm] + Riboflavin [cytoplasm]

100. salicin transport via PEP:Pyr PTS (SALCpts)
   Phosphoenolpyruvate [cytoplasm] + Salicin [extracellular] → Pyruvate [cytoplasm] + Salicin 6-phosphate [cytoplasm]
   Genes: unknown gene and HMPREF0580_RS10015 and unknown genes

101. D sorbitol transport via PEPPyr PTS (SBTpts)
   Phosphoenolpyruvate [cytoplasm] + D-glucitol [extracellular] → Pyruvate [cytoplasm] + D-Sorbitol 6-phosphate [cytoplasm]
   Genes: unknown genes and HMPREF0580_RS10015

102. L-serine reversible transport via proton symport (SERt2r)
   H+ [extracellular] + L-serine [extracellular] ⇌ H+ [cytoplasm] + L-serine [cytoplasm]

103. sulfate transport in via proton symport (SO4t2)
   H+ [extracellular] + sulfate [extracellular] ⇌ H+ [cytoplasm] + sulfate [cytoplasm]

104. spermidine transport via ABC system (SPMDabc), EC 3.6.3.31
   ATP [cytoplasm] + H2O [cytoplasm] + Spermidine [extracellular] → ADP [cytoplasm] + H+ [cytoplasm] + phosphate [cytoplasm] + Spermidine [cytoplasm]
   Genes: unknown genes and HMPREF0580_RS03300 and unknown genes

105. succinate transport via proton symport (SUCCt2r)
   H+ [extracellular] + Succinate [extracellular] ⇌ H+ [cytoplasm] + Succinate [cytoplasm]

106. sucrose transport via PEP:Pyr PTS (SUCpts), EC 2.7.1.69
   Phosphoenolpyruvate [cytoplasm] + Sucrose [extracellular] → Pyruvate [cytoplasm] + Sucrose 6-phosphate [cytoplasm]
   Genes: HMPREF0580_RS10015 and unknown genes

107. Thymidine Transport in via Proton Symport Reversible (THMDt2r)
   H+ [extracellular] + Thymidine [extracellular] ⇌ H+ [cytoplasm] + Thymidine [cytoplasm]

108. thiamine transport via ABC system (THMabc)
   ATP [cytoplasm] + H2O [cytoplasm] + Thiamin [extracellular] → ADP [cytoplasm] + H+ [cytoplasm] + phosphate [cytoplasm] + Thiamin [cytoplasm]
   Genes: unknown gene and HMPREF0580_RS06700 and HMPREF0580_RS06710

109. Thiamine Transport in via Proton Antiport (THMt3)
   H+ [cytoplasm] + Thiamin [extracellular] ⇌ H+ [extracellular] + Thiamin [cytoplasm]
   Genes: HMPREF0580_RS08040

110. trehalose transport via PEP:Pyr PTS (TREpts), EC 2.7.1.69
   Phosphoenolpyruvate [cytoplasm] + Trehalose [extracellular] → Pyruvate [cytoplasm] + alpha,alpha-Trehalose 6-phosphate [cytoplasm]
   Genes: unknown genes and HMPREF0580_RS10015

111. L-tryptophan reversible transport via proton symport (TRPt2r)
   H+ [extracellular] + L-tryptophan [extracellular] ⇌ H+ [cytoplasm] + L-tryptophan [cytoplasm]

112. L-tyrosine reversible transport via proton symport (TYRt2r)
   H+ [extracellular] + L-tyrosine [extracellular] ⇌ H+ [cytoplasm] + L-tyrosine [cytoplasm]

113. uracil transport in via proton symport reversible (URAt2r)
   H+ [extracellular] + uracil [extracellular] ⇌ H+ [cytoplasm] + uracil [cytoplasm]
   Genes: HMPREF0580_RS08040

114. L-valine reversible transport via proton symport (VALt2r)
   H+ [extracellular] + L-valine [extracellular] ⇌ H+ [cytoplasm] + L-valine [cytoplasm]
   Genes: HMPREF0580_RS03320

115. D-Xylose Reversible Transport (XYLt)
   aldehydo-D-xylose [extracellular] ⇌ aldehydo-D-xylose [cytoplasm]
   Genes: HMPREF0580_RS02725 and unknown gene

116. Major Facilitator (Mfs) Tcdb:2.A.18.6.3 (r1144)
   L-glutamate [extracellular] + Sodium [extracellular] → L-glutamate [cytoplasm] + Sodium [cytoplasm]
   Genes: HMPREF0580_RS06820

117. Major Facilitator(MFS) TCDB:2.A.1.14.6 (r2137)
   Chloride [extracellular] ⇌ Chloride [cytoplasm]

118. Copper transport via ABC system (Cuabc), EC 3.6.3.4
   ATP [cytoplasm] + Cu2+ [extracellular] + H2O [cytoplasm] → ADP [cytoplasm] + Cu2+ [cytoplasm] + H+ [cytoplasm] + phosphate [cytoplasm]
   Genes: HMPREF0580_RS01705

119. Copper export via ATPase (Cut1), EC 3.6.3, 3.6.3.4
   ATP [cytoplasm] + Cu2+ [cytoplasm] + H2O [cytoplasm] → ADP [cytoplasm] + Cu2+ [extracellular] + H+ [cytoplasm] + phosphate [cytoplasm]
   Genes: HMPREF0580_RS01705

120. D-ribose transport out via ABC system (RIBABCte)
   ATP [cytoplasm] + H2O [cytoplasm] + D-ribose [cytoplasm] → ADP [cytoplasm] + H+ [cytoplasm] + phosphate [cytoplasm] + D-ribose [extracellular]
   Genes: (HMPREF0580_RS06330 or HMPREF0580_RS09735) and unknown gene and (HMPREF0580_RS09740 or HMPREF0580_RS01990) and unknown gene

121. D-ribose transport via ABC system (RIBabc), EC 3.6.3.17
   ATP [cytoplasm] + H2O [cytoplasm] + D-ribose [extracellular] → ADP [cytoplasm] + H+ [cytoplasm] + phosphate [cytoplasm] + D-ribose [cytoplasm]
   Genes: (HMPREF0580_RS09735 or HMPREF0580_RS06330) and unknown gene and (HMPREF0580_RS09740 or HMPREF0580_RS01990) and unknown gene

Genes: HMPREF0580_RS10015, HMPREF0580_RS09530, HMPREF0580_RS10115, HMPREF0580_RS08085, HMPREF0580_RS04075, HMPREF0580_RS02930, HMPREF0580_RS08040, HMPREF0580_RS04425, HMPREF0580_RS04430, HMPREF0580_RS03395, HMPREF0580_RS01705, HMPREF0580_RS09545, HMPREF0580_RS09495, HMPREF0580_RS09735, HMPREF0580_RS06330, HMPREF0580_RS09740, HMPREF0580_RS01990, HMPREF0580_RS05275, HMPREF0580_RS06820, HMPREF0580_RS00460, HMPREF0580_RS04485, HMPREF0580_RS04115, HMPREF0580_RS00330, HMPREF0580_RS03320, HMPREF0580_RS01885, HMPREF0580_RS04520, HMPREF0580_RS00560, HMPREF0580_RS07400, HMPREF0580_RS00550, HMPREF0580_RS11460, HMPREF0580_RS04515, HMPREF0580_RS08490, HMPREF0580_RS04300, HMPREF0580_RS09690, HMPREF0580_RS09685, HMPREF0580_RS09695, HMPREF0580_RS08200, HMPREF0580_RS00990, HMPREF0580_RS01205, HMPREF0580_RS03820, HMPREF0580_RS03815, HMPREF0580_RS09095, HMPREF0580_RS03810, HMPREF0580_RS05225, HMPREF0580_RS02830, HMPREF0580_RS00540, HMPREF0580_RS06865, HMPREF0580_RS03300, HMPREF0580_RS06700, HMPREF0580_RS06710, HMPREF0580_RS02725, HMPREF0580_RS09110, HMPREF0580_RS08995, HMPREF0580_RS09000, HMPREF0580_RS09005, HMPREF0580_RS05420